TRNA-queuosine biosynthesis in Candidatus Hoaglandella endobia

Class: tRNA modification. Proteins placed by automatic annotation (unreviewed entries).

Member: tRNA-guanosine(34) preQ1 transglycosylase (EC 2.4.2.29). Genes: tgt (TPER_HE00125, A0A143WTA7)
  7-aminomethyl-7-carbaguanine + guanosine(34) in tRNA = 7-aminomethyl-7-carbaguanosine(34) in tRNA + guanine [RHEA:24104]
Member: S-adenosylmethionine:tRNA ribosyltransferase-isomerase (EC 2.4.99.17). Genes: queA (TPER_HE00124, A0A143WTM7)
  7-aminomethyl-7-carbaguanosine(34) in tRNA + S-adenosyl-L-methionine = epoxyqueuosine(34) in tRNA + adenine + L-methionine + 2 H(+) [RHEA:32155]
